# RNA biosynthesis > RNA polymerase II-dependent transcription > transcription initiation > TFIIf basal transcription factor heterodimer > subunit beta

Organism: Lonicera japonica
Source: MapMan bin assignment (PLAZA 5.0)

Genes assigned to this bin (3):
- Lj4A790G57
- Lj1C919G8
- Lj4A31T87

Identifier: 15.3.3.4.2
Parent bin: RNA biosynthesis > RNA polymerase II-dependent transcription > transcription initiation > TFIIf basal transcription factor heterodimer
